Carbohydrate-active enzymes of one genome, by CAZy family (locus or protein name [GenBank protein]).
Glycoside Hydrolases (GH) in 16 proteins; GlycosylTransferases (GT) in 27 proteins; Carbohydrate-Binding Modules (CBM) in 6 proteins

GH2 (1): P8634_01555 [WFR89453.1]
GH8 (1): P8634_09895 [WFR89043.1]
GH13 (1): P8634_04105 [WFR89896.1]
GH25 (1): P8634_08665 [WFR88834.1]
GH25+CBM50+CBM50+CBM50 (1): P8634_10910 [WFR90188.1]
GH32 (1): P8634_09300 [WFR88943.1]
GH36 (1): P8634_10425 [WFR89141.1]
GH65 (2): P8634_08625 [WFR88827.1]; P8634_00135 [WFR89223.1]
GH73 (4): P8634_08745 [WFR88850.1]; P8634_07885 [WFR88702.1]; P8634_09490 [WFR88973.1]; P8634_08295 [WFR88767.1]
GH73+CBM50+CBM50+CBM50+CBM50+CBM50 (1): P8634_10600 [WFR89175.1]
GH120 (1): P8634_02425 [WFR89614.1]
GHnc (1): P8634_10955 [WFR90197.1]
GT2 (9): P8634_08280 [WFR88764.1]; P8634_04545 [WFR89971.1]; P8634_00495 [WFR89286.1]; P8634_08255 [WFR88760.1]; P8634_09900 [WFR90168.1]; P8634_00505 [WFR89288.1]; P8634_00465 (fragment) [WFR89280.1]; P8634_00470 [WFR89281.1]; P8634_08240 [WFR88757.1]
GT4 (6): P8634_00490 [WFR89285.1]; P8634_08300 [WFR88768.1]; P8634_08140 [WFR88737.1]; P8634_00270 (Asp1) [WFR89244.1]; P8634_08135 [WFR88736.1]; P8634_00265 [WFR89243.1]
GT28 (1): P8634_03355 (MurG) [WFR89767.1]
GT51 (2): P8634_07720 [WFR88676.1]; P8634_06765 [WFR88512.1]
GT111 (2): P8634_08345 [WFR88777.1]; P8634_08335 [WFR88775.1]
GT113 (2): P8634_08325 [WFR88773.1]; P8634_07770 [WFR88682.1]
GT119 (2): P8634_03500 [WFR89795.1]; P8634_02675 [WFR89658.1]
GT125 (1): P8634_08330 [WFR88774.1]
GTnc (2): P8634_08315 [WFR88771.1]; P8634_00525 [WFR89292.1]
CBM50 (4): P8634_02320 [WFR89597.1]; P8634_03060 [WFR89731.1]; P8634_02790 [WFR89679.1]; P8634_08005 [WFR88726.1]

Together, these records describe Limosilactobacillus fermentum MSJK0025.